L-methionine biosynthesis via salvage pathway in Halomonas salipaludis

Class: Amino-acid biosynthesis. Proteins placed by automatic annotation (unreviewed entries).

Sub-pathway: S-methyl-5-thio-alpha-D-ribose 1-phosphate from S-methyl-5'-thioadenosine (hydrolase route)
Step 1 of 2: adenosylhomocysteine nucleosidase (EC 3.2.2.9); methylthioadenosine nucleosidase (EC 3.2.2.16). Genes: mtnN (CK498_01460, A0A2A2F0V7)
  S-methyl-5'-thioadenosine + H2O = 5-(methylsulfanyl)-D-ribose + adenine [RHEA:13617]
  S-adenosyl-L-homocysteine + H2O = S-(5-deoxy-D-ribos-5-yl)-L-homocysteine + adenine [RHEA:17805]
  5'-deoxyadenosine + H2O = 5-deoxy-D-ribose + adenine [RHEA:29859]
